Organism: Ewingella americana ATCC 33852. Proteins placed by automatic annotation (unreviewed entries).

Other members. Genes: purR (GEAM_2035, A0A085GAH0)

Pathway: purine nucleotide biosynthesis (purine metabolism) in Ewingella americana ATCC 33852.
